Organism: Saccharobesus litoralis CCB-QB4, genome GCF_003063625.1 (Gammaproteobacteria); 1 of 1 orthologous groups of one pathway present.

- Eda, 2-keto-3-deoxy-6-phosphogluconate aldolase (COG0800; EC 4.1.2.14): C2869_RS00710 (WP_108601128.1, 211 aa), C2869_RS07255 (WP_108602314.1, 221 aa), C2869_RS15890 (WP_108603883.1, 217 aa)
  2-dehydro-3-deoxy-6-phospho-D-gluconate = D-glyceraldehyde 3-phosphate + pyruvate

Pathway or system: Entner-Doudoroff pathway.
